CTP biosynthesis via de novo pathway in Mycoplasmopsis gallinarum

Class: Pyrimidine metabolism. Proteins placed by automatic annotation (unreviewed entries).

Sub-pathway: UDP from UMP (UMPK route)
Step 1 of 1: UMP kinase (EC 2.7.4.22). Genes: pyrH (MGALLINA_06380, A0A162MH23)
  UMP + ATP = UDP + ADP [RHEA:24400]
